LRPPRC: predicted functional interactions
Reactome functional interaction network. Organism: Homo sapiens.

- LRPPRC has a predicted functional interaction (classifier score) with C1QBP (0.90), DHX9 (0.92), EIF4E (0.91), FOXO1 (0.91), KIF5B (0.88), NXF1 (0.88), PINK1 (0.89), UXT (0.93), VCP (0.88).